RNA polymerase in Galbibacter BG1

Genome GCF_013391805.1 (Bacteroidota); 6 of 16 orthologous groups present.

- RpoA, DNA-directed RNA polymerase, alpha subunit/40 kD subunit (COG0202): HX109_RS02730 (WP_178949685.1, 330 aa)
- RpoB, DNA-directed RNA polymerase, beta subunit/140 kD subunit (COG0085): HX109_RS09000 (WP_178951248.1, 1269 aa)
- RpoC, DNA-directed RNA polymerase, beta' subunit/160 kD subunit (COG0086): HX109_RS09005 (WP_178951250.1, 1434 aa)
- RpoD, DNA-directed RNA polymerase, sigma subunit (sigma70/sigma32) (COG0568): HX109_RS09760 (WP_178951504.1, 287 aa), HX109_RS14640 (WP_178953323.1, 287 aa)
- RpoE, DNA-directed RNA polymerase specialized sigma subunit, sigma24 family (COG1595): HX109_RS00735 (WP_178949316.1, 176 aa), HX109_RS00980 (WP_178949364.1, 180 aa), HX109_RS02105 (WP_178949566.1, 173 aa), HX109_RS02275 (WP_178949598.1, 190 aa), HX109_RS02300 (WP_178949603.1, 180 aa), HX109_RS02415 (WP_178949626.1, 186 aa), HX109_RS02590 (WP_178949658.1, 188 aa), HX109_RS03755 (WP_178949869.1, 193 aa), HX109_RS06105 (WP_178950304.1, 180 aa), HX109_RS06675 (WP_178950458.1, 181 aa), HX109_RS08480 (WP_178951085.1, 164 aa), HX109_RS09135 (WP_178951298.1, 189 aa), HX109_RS09560 (WP_255462664.1, 195 aa), HX109_RS11130 (WP_178951970.1, 178 aa), HX109_RS12085 (WP_178952317.1, 170 aa), HX109_RS13590 (WP_178952899.1, 193 aa), HX109_RS13840 (WP_178953017.1, 160 aa), HX109_RS15255 (WP_178953579.1, 188 aa)
- RpoN, DNA-directed RNA polymerase specialized sigma subunit, sigma54 homolog (COG1508): HX109_RS04565 (WP_178950024.1, 486 aa)
Not found in this genome: RpoE (COG3343), RpoEps (COG5503), RpoF (COG1460), RpoZ (COG1758), FliA (COG1191), RPB5 (COG2012), RPB7 (COG1095), RPB9 (COG1594), RPB11 (COG1761), RPC10 (COG1996)
